GDP-L-fucose biosynthesis via de novo pathway in Thecamonas trahens ATCC 50062

Class: Nucleotide-sugar biosynthesis. Proteins placed by automatic annotation (unreviewed entries).

Other members. Genes: AMSG_04147 (A0A0L0D6D6)
